O-Antigen nucleotide sugar biosynthesis - Drosophila yakuba
KEGG pathway dya00541
Organism: Drosophila yakuba (Eukaryotes > Animals > Insects > Diptera)
Genes are placed on KEGG's reference pathway by orthology. The organism may not use every step.
Class: Metabolism > Glycan biosynthesis and metabolism

GDP-L-Fuc biosynthesis, GDP-Man => GDP-L-Fuc (module M01016, complete in this genome)
1. GDP-mannose => GDP-4-dehydro-6-deoxy-D-mannose. GDP-mannose <=> GDP-4-dehydro-6-deoxy-D-mannose + H2O (R00888, EC 4.2.1.47). Catalysed by GDPmannose 4,6-dehydratase: Dyak_GE18711.
2. GDP-4-dehydro-6-deoxy-D-mannose => GDP-L-fucose. GDP-L-fucose + NADP+ <=> GDP-4-dehydro-6-deoxy-D-mannose + NADPH + H+ (R05692, EC 1.1.1.271). Catalysed by GDP-L-fucose synthase: Dyak_GE11625.

CMP-Neu5Ac/Neu5Gc biosynthesis, animals, UDP-GlcNAc => CMP-Neu5Ac => CMP-Neu5Gc (module M00955, partly present)
1. UDP-N-acetyl-alpha-D-glucosamine => N-Acetyl-D-mannosamine. Reaction R00414. No gene is listed for this step.
2. N-Acetyl-D-mannosamine => N-Acetyl-D-mannosamine 6-phosphate. Reaction R02705. No gene is listed for this step.
3. N-Acetyl-D-mannosamine 6-phosphate <=> N-Acetylneuraminate 9-phosphate. N-Acetylneuraminate 9-phosphate + Orthophosphate <=> N-Acetyl-D-mannosamine 6-phosphate + Phosphoenolpyruvate + H2O (R04435, EC 2.5.1.56, 2.5.1.57). Catalysed by sialic acid synthase: Dyak_GE26192.
4. N-Acetylneuraminate 9-phosphate => N-Acetylneuraminate. N-Acetylneuraminate 9-phosphate + H2O <=> N-Acetylneuraminate + Orthophosphate (R01805, EC 3.1.3.29). Catalysed by N-acylneuraminate-9-phosphatase: Dyak_GE16428.
5. N-Acetylneuraminate <=> CMP-N-acetylneuraminate. CTP + N-Acetylneuraminate <=> Diphosphate + CMP-N-acetylneuraminate (R01117, EC 2.7.7.43). Catalysed by N-acylneuraminate/3-deoxy-D-glycero-D-galacto-nononate cytidylyltransferase: Dyak_GE22447.
6. CMP-N-acetylneuraminate => CMP-N-glycoloylneuraminate. Reaction R01115. No gene is listed for this step.

Further reactions
- UDP-glucose => UDP-glucuronate. UDP-glucose + H2O + 2 NAD+ <=> UDP-glucuronate + 2 NADH + 2 H+ (R00286, EC 1.1.1.22). Catalysed by UDPglucose 6-dehydrogenase: Dyak_GE20458.
- D-Mannose 6-phosphate => 3-Deoxy-D-glycero-D-galacto-non-2-ulopyranosonate 9-phosphate. Phosphoenolpyruvate + D-Mannose 6-phosphate + H2O <=> 3-Deoxy-D-glycero-D-galacto-non-2-ulopyranosonate 9-phosphate + Orthophosphate (R11439, EC 2.5.1.132). Catalysed by sialic acid synthase: Dyak_GE26192.
- 3-Deoxy-D-glycero-D-galacto-non-2-ulopyranosonate => CMP-3-deoxy-D-glycero-D-galacto-non-2-ulopyranosonate. CTP + 3-Deoxy-D-glycero-D-galacto-non-2-ulopyranosonate <=> Diphosphate + CMP-3-deoxy-D-glycero-D-galacto-non-2-ulopyranosonate (R11441, EC 2.7.7.92). Catalysed by N-acylneuraminate/3-deoxy-D-glycero-D-galacto-nononate cytidylyltransferase: Dyak_GE22447.
- D-Mannose 1-phosphate <=> GDP-mannose. GTP + D-Mannose 1-phosphate <=> Diphosphate + GDP-mannose (R00885, EC 2.7.7.13). Catalysed by mannose-1-phosphate guanylyltransferase: Dyak_GE14141, Dyak_GE25436, Dyak_GE28201.
- N-Glycoloyl-neuraminate <=> CMP-N-glycoloylneuraminate. CTP + N-Glycoloyl-neuraminate <=> Diphosphate + CMP-N-glycoloylneuraminate (R04215, EC 2.7.7.43). Catalysed by N-acylneuraminate/3-deoxy-D-glycero-D-galacto-nononate cytidylyltransferase: Dyak_GE22447.
- Ferricytochrome b5 => Ferrocytochrome b5. NADH + 2 Ferricytochrome b5 <=> NAD+ + 2 Ferrocytochrome b5 + H+ (R00100, EC 1.6.2.2). Catalysed by cytochrome-b5 reductase: Dyak_GE12047, Dyak_GE15470, Dyak_GE20176.
- D-Glucose 1-phosphate <=> UDP-glucose. UTP + D-Glucose 1-phosphate <=> Diphosphate + UDP-glucose (R00289, EC 2.7.7.9). Catalysed by UTP--glucose-1-phosphate uridylyltransferase: Dyak_GE21254.
- N-Acetyl-alpha-D-glucosamine 1-phosphate => UDP-N-acetyl-alpha-D-glucosamine. UTP + N-Acetyl-alpha-D-glucosamine 1-phosphate <=> Diphosphate + UDP-N-acetyl-alpha-D-glucosamine (R00416, EC 2.7.7.23). Catalysed by UDP-N-acetylglucosamine/UDP-N-acetylgalactosamine diphosphorylase: Dyak_GE18439.

Modules complete in this genome
- GDP-L-Fuc biosynthesis, GDP-Man => GDP-L-Fuc (M01016)
